Organism: Eptatretus burgeri. Proteins placed by automatic annotation (unreviewed entries).

Member: 2-methoxy-6-polyprenyl-1,4-benzoquinol methylase (EC 2.1.1.201). Genes: COQ5 (A0A8C4QWF2)
  a 2-methoxy-6-(all-trans-polyprenyl)benzene-1,4-diol + S-adenosyl-L-methionine = a 5-methoxy-2-methyl-3-(all-trans-polyprenyl)benzene-1,4-diol + S-adenosyl-L-homocysteine + H(+) [RHEA:28286]
Member: 4-hydroxybenzoate polyprenyltransferase (EC 2.5.1.39). Genes: COQ2 (A0A8C4N2J9)
  an all-trans-polyprenyl diphosphate + 4-hydroxybenzoate = a 4-hydroxy-3-(all-trans-polyprenyl)benzoate + diphosphate [RHEA:44504]
  all-trans-decaprenyl diphosphate + 4-hydroxybenzoate = 4-hydroxy-3-(all-trans-decaprenyl)benzoate + diphosphate [RHEA:44564]
  all-trans-nonaprenyl diphosphate + 4-hydroxybenzoate = 4-hydroxy-3-(all-trans-nonaprenyl)benzoate + diphosphate [RHEA:17709]
Member: 4-hydroxybenzoate polyprenyltransferase (EC 2.5.1.39). Genes: ENSEBUG00000009070.1 (A0A8C4QES9)
  all-trans-decaprenyl diphosphate + 4-hydroxybenzoate = 4-hydroxy-3-(all-trans-decaprenyl)benzoate + diphosphate [RHEA:44564]
  menadiol + (2E,6E,10E)-geranylgeranyl diphosphate = menaquinol-4 + diphosphate [RHEA:74083]
Member: 3-demethoxyubiquinol 3-hydroxylase (EC 1.14.99.60). Genes: COQ7 (A0A8C4WVZ5)
  a 5-methoxy-2-methyl-3-(all-trans-polyprenyl)benzene-1,4-diol + AH2 + O2 = a 3-demethylubiquinol + A + H2O [RHEA:50908]
Member: 4-hydroxy-3-methoxy-5-polyprenylbenzoate decarboxylase (EC 4.1.1.130). Genes: COQ4 (A0A8C4R2Z7)
  a 4-hydroxy-3-methoxy-5-(all-trans-polyprenyl)benzoate + H(+) = a 2-methoxy-6-(all-trans-polyprenyl)phenol + CO2 [RHEA:81179]
Member: 2-methoxy-6-polyprenylphenol 4-hydroxylase (EC 1.14.15.46); 4-hydroxy-3-polyprenylbenzoate 5-hydroxylase (EC 1.14.15.45). Genes: COQ6 (A0A8C4R9H4)
  a 2-methoxy-6-(all-trans-polyprenyl)phenol + 2 reduced [2Fe-2S]-[ferredoxin] + O2 + 2 H(+) = a 2-methoxy-6-(all-trans-polyprenyl)benzene-1,4-diol + 2 oxidized [2Fe-2S]-[ferredoxin] + H2O [RHEA:81183]
  a 4-hydroxy-3-(all-trans-polyprenyl)benzoate + 2 reduced [2Fe-2S]-[ferredoxin] + O2 + 2 H(+) = a 3,4-dihydroxy-5-(all-trans-polyprenyl)benzoate + 2 oxidized [2Fe-2S]-[ferredoxin] + H2O [RHEA:81195]
Member: 4-hydroxy-3-polyprenylbenzoate 5-hydroxylase (EC 1.14.15.45); 2-methoxy-6-polyprenylphenol 4-hydroxylase (EC 1.14.15.46). Genes: COQ6 (A0A8C4RBU6)
  a 4-hydroxy-3-(all-trans-polyprenyl)benzoate + 2 reduced [2Fe-2S]-[ferredoxin] + O2 + 2 H(+) = a 3,4-dihydroxy-5-(all-trans-polyprenyl)benzoate + 2 oxidized [2Fe-2S]-[ferredoxin] + H2O [RHEA:81195]
  a 2-methoxy-6-(all-trans-polyprenyl)phenol + 2 reduced [2Fe-2S]-[ferredoxin] + O2 + 2 H(+) = a 2-methoxy-6-(all-trans-polyprenyl)benzene-1,4-diol + 2 oxidized [2Fe-2S]-[ferredoxin] + H2O [RHEA:81183]
Other members. Genes: ENSEBUG00000008927.1 (A0A8C4QEA1)

Pathway: ubiquinone biosynthesis (cofactor biosynthesis) in Eptatretus burgeri.
